Pathway: Arginine biosynthesis - Erysipelothrix piscisicarius
KEGG pathway eri00220
Organism: Erysipelothrix piscisicarius (Prokaryotes > Bacteria > other Bacillota > Erysipelothrix)
Genes are placed on KEGG's reference pathway by orthology. The organism may not use every step.
Class: Metabolism > Amino acid metabolism

## Reactions
Ammonia => L-Glutamine. ATP + L-Glutamate + Ammonia <=> ADP + Orthophosphate + L-Glutamine (R00253, EC 6.3.1.2). Catalysed by glutamine synthetase: EEI45_05950.
Carbamoyl phosphate => L-Citrulline. Carbamoyl phosphate + L-Ornithine <=> Orthophosphate + L-Citrulline (R01398, EC 2.1.3.3). Catalysed by ornithine carbamoyltransferase: argF (EEI45_06165).
Ammonia <=> Carbamoyl phosphate. ATP + Ammonia + HCO3- <=> ADP + Carbamoyl phosphate + H2O (R00150, EC 2.7.2.2). Catalysed by carbamate kinase: arcC (EEI45_06160).
L-Arginine <=> L-Citrulline. L-Arginine + H2O <=> L-Citrulline + Ammonia (R00552, EC 3.5.3.6). Catalysed by arginine deiminase: arcA (EEI45_06170).
